A KEGG organism pathway
Organism: Burkholderia territorii (Prokaryotes > Bacteria > Betaproteobacteria > Burkholderia)
Projected from a reference pathway through KEGG orthologs, so not all of it need apply to this organism.

Genes
- WS51_22105: molecular chaperone HtpG [K04079]
- WS51_16650: heat-shock protein [K13993]
- WS51_16655: heat-shock protein Hsp20 [K13993]
- WS51_27640: heat-shock protein Hsp20 [K13993]
- WS51_27910: molecular chaperone Hsp20 [K13993]
- WS51_29575: hypothetical protein [K13993]
- WS51_29580: heat-shock protein Hsp20 [K13993]

This pathway is Protein processing in endoplasmic reticulum - Burkholderia territorii.
KEGG pathway btei04141
Class: Genetic Information Processing > Folding, sorting and degradation
